L-arginine biosynthesis in Mus caroli

Class: Amino-acid biosynthesis. Proteins placed by automatic annotation (unreviewed entries).

Sub-pathway: L-arginine from L-ornithine and carbamoyl phosphate
Step 2 of 3: argininosuccinate synthase (EC 6.3.4.5). Genes: Ass1 (A0A6P5QXZ1)
  L-citrulline + L-aspartate + ATP = 2-(N(omega)-L-arginino)succinate + AMP + diphosphate + H(+) [RHEA:10932]
Step 3 of 3: argininosuccinate lyase (EC 4.3.2.1). Genes: Asl (A0A6P5PZT5)
  2-(N(omega)-L-arginino)succinate = fumarate + L-arginine [RHEA:24020]

Sub-pathway: N(2)-acetyl-L-ornithine from L-glutamate
Step 1 of 4: amino-acid N-acetyltransferase (EC 2.3.1.1). Genes: Nags (A0A6P5QJ83)
  L-glutamate + acetyl-CoA = N-acetyl-L-glutamate + CoA + H(+) [RHEA:24292]
